Biotin biosynthesis in Chromobacterium paludis

Class: Cofactor biosynthesis. Proteins placed by automatic annotation (unreviewed entries).

Sub-pathway: 7,8-diaminononanoate from 8-amino-7-oxononanoate (SAM route)
Step 1 of 1: adenosylmethionine--8-amino-7-oxononanoate transaminase (EC 2.6.1.62). Genes: bioA (FYK34_19195, A0A5C1DN84)
  (8S)-8-amino-7-oxononanoate + S-adenosyl-L-methionine = S-adenosyl-4-methylsulfanyl-2-oxobutanoate + (7R,8S)-7,8-diammoniononanoate [RHEA:16861]

Sub-pathway: biotin from 7,8-diaminononanoate
Step 1 of 2: dethiobiotin synthase (EC 6.3.3.3). Genes: bioD (FYK34_15730, A0A5C1DM52)
  (7R,8S)-7,8-diammoniononanoate + CO2 + ATP = (4R,5S)-dethiobiotin + ADP + phosphate + 3 H(+) [RHEA:15805]
Step 2 of 2: biotin synthase (EC 2.8.1.6). Genes: bioB (FYK34_18385, A0A5C1DLC0)
  (4R,5S)-dethiobiotin + (sulfur carrier)-SH + 2 reduced [2Fe-2S]-[ferredoxin] + 2 S-adenosyl-L-methionine = (sulfur carrier)-H + biotin + 2 5'-deoxyadenosine + 2 L-methionine + 2 oxidized [2Fe-2S]-[ferredoxin] [RHEA:22060]

Not placed at a step:
Member: malonyl-[acyl-carrier protein] O-methyltransferase (EC 2.1.1.197). Genes: bioC (FYK34_18410, A0A5C1DNB9)
  malonyl-[ACP] + S-adenosyl-L-methionine = malonyl-[ACP] methyl ester + S-adenosyl-L-homocysteine [RHEA:17105]
Member: 8-amino-7-oxononanoate synthase (EC 2.3.1.47). Genes: bioF (FYK34_18390, A0A5C1DL54)
  6-carboxyhexanoyl-[ACP] + L-alanine + H(+) = (8S)-8-amino-7-oxononanoate + holo-[ACP] + CO2 [RHEA:42288]
Member: pimeloyl-[acyl-carrier protein] methyl ester esterase (EC 3.1.1.85). Genes: bioH (FYK34_18405, A0A5C1DMU2)
  6-carboxyhexanoyl-[ACP] methyl ester + H2O = 6-carboxyhexanoyl-[ACP] + methanol + H(+) [RHEA:42700]
